A KEGG organism pathway
Organism: Lactococcus garvieae Lg2 (Prokaryotes > Bacteria > Bacilli > Lactococcus)
Derived from the reference map by orthology, which does not show that the pathway is active here.

[Reaction sequence 1]
1) Acetyl-CoA <=> Acetyl phosphate. Acetyl-CoA + Orthophosphate <=> CoA + Acetyl phosphate (R00230, EC 2.3.1.8). Catalysed by phosphate acetyltransferase: LCGL_0696.
2) Acetyl phosphate <=> Acetate. ATP + Acetate <=> ADP + Acetyl phosphate (R00315, EC 2.7.2.1). Catalysed by acetate kinase: LCGL_1752, LCGL_1753.

[Further reactions]
- Acetyl-CoA => Malonyl-CoA. ATP + Acetyl-CoA + HCO3- <=> ADP + Orthophosphate + Malonyl-CoA (R00742, EC 6.4.1.2). Catalysed by acetyl-CoA carboxylase, biotin carboxylase subunit: LCGL_0539; acetyl-CoA carboxylase carboxyl transferase subunit alpha: LCGL_0542; acetyl-CoA carboxylase carboxyl transferase subunit beta: LCGL_0541; acetyl-CoA carboxylase biotin carboxyl carrier protein: LCGL_0537.
- Acetoacetyl-CoA => Acetyl-CoA. 2 Acetyl-CoA <=> CoA + Acetoacetyl-CoA (R00238, EC 2.3.1.9). Catalysed by acetyl-CoA C-acetyltransferase: LCGL_1242.
- Acetyl-CoA => Pyruvate. 2 Reduced ferredoxin + Acetyl-CoA + CO2 + 2 H+ <=> 2 Oxidized ferredoxin + Pyruvate + CoA (R01196, EC 1.2.7.1). Catalysed by pyruvate-ferredoxin/flavodoxin oxidoreductase: LCGL_0303.
- Acetyl-CoA => Pyruvate. Pyruvate + CoA + Oxidized flavodoxin <=> Acetyl-CoA + CO2 + Reduced flavodoxin (R10866, EC 1.2.8.1). Catalysed by pyruvate-ferredoxin/flavodoxin oxidoreductase: LCGL_0303.
- Pyruvate => Phosphoenolpyruvate. ATP + Pyruvate + Orthophosphate <=> AMP + Phosphoenolpyruvate + Diphosphate (R00206, EC 2.7.9.1). Catalysed by pyruvate, orthophosphate dikinase: LCGL_0982.
- Pyruvate => Oxaloacetate. ATP + Pyruvate + HCO3- <=> ADP + Orthophosphate + Oxaloacetate (R00344, EC 6.4.1.1). Catalysed by pyruvate carboxylase: LCGL_0360.
- Formate + Tetrahydrofolate => 10-Formyltetrahydrofolate. Tetrahydrofolate + Formate + ATP <=> ADP + Orthophosphate + 10-Formyltetrahydrofolate (R00943, EC 6.3.4.3). Catalysed by formate--tetrahydrofolate ligase: LCGL_0741.
- 10-Formyltetrahydrofolate => 5,10-Methenyltetrahydrofolate. 5,10-Methenyltetrahydrofolate + H2O <=> 10-Formyltetrahydrofolate + H+ (R01655, EC 3.5.4.9). Catalysed by methylenetetrahydrofolate dehydrogenase (NADP+) / methenyltetrahydrofolate cyclohydrolase: LCGL_0585.
- 5,10-Methenyltetrahydrofolate => 5,10-Methylenetetrahydrofolate. 5,10-Methylenetetrahydrofolate + NADP+ <=> 5,10-Methenyltetrahydrofolate + NADPH (R01220, EC 1.5.1.5). Catalysed by methylenetetrahydrofolate dehydrogenase (NADP+) / methenyltetrahydrofolate cyclohydrolase: LCGL_0585.

Name of this pathway: Carbon fixation pathways in prokaryotes - Lactococcus garvieae Lg2
KEGG pathway lgv00720
Class: Metabolism > Energy metabolism

[Modules complete in this genome]
- Phosphate acetyltransferase-acetate kinase pathway, acetyl-CoA => acetate (M00579)
